FMN biosynthesis in Sistotremastrum suecicum HHB10207 ss-3

Class: Cofactor biosynthesis. Proteins placed by automatic annotation (unreviewed entries).

Other members. Genes: SISSUDRAFT_1053839 (A0A165YXV5)
